Organism: Westerdykella ornata. Proteins placed by automatic annotation (unreviewed entries).

Sub-pathway: AMP from IMP
Step 1 of 2: adenylosuccinate synthase (EC 6.3.4.4). Genes: EI97DRAFT_436925 (A0A6A6JB54)
  IMP + L-aspartate + GTP = N(6)-(1,2-dicarboxyethyl)-AMP + GDP + phosphate + 2 H(+) [RHEA:15753]
Step 2 of 2: adenylosuccinate lyase (EC 4.3.2.2). Genes: EI97DRAFT_502094 (A0A6A6JGP8)
  (2S)-2-[5-amino-1-(5-phospho-beta-D-ribosyl)imidazole-4-carboxamido]succinate = 5-amino-1-(5-phospho-beta-D-ribosyl)imidazole-4-carboxamide + fumarate [RHEA:23920]
  N(6)-(1,2-dicarboxyethyl)-AMP = fumarate + AMP [RHEA:16853]

Pathway: AMP biosynthesis via de novo pathway (purine metabolism) in Westerdykella ornata.
